MapMan bin: Chromatin organisation > post-translational histone modification > PRC1 bifunctional histone ubiquitination and methylation reader complex > associated factors > methylation reader (SHL/EBS)
Species: Chenopodium quinoa
Database: MapMan bin assignment (MapMan store resource 546)
Identifier: 12.3.4.2.1
Parent bin: Chromatin organisation > post-translational histone modification > PRC1 bifunctional histone ubiquitination and methylation reader complex > associated factors

Genes assigned to this bin (4):
- aur62011278-ra
- aur62012756-ra
- aur62016780-ra
- aur62021902-ra
